A KEGG organism pathway
Organism: Rhodococcus erythropolis CCM2595 (Prokaryotes > Bacteria > Actinomycetota > Rhodococcus)
Projected from a reference pathway through KEGG orthologs, so not all of it need apply to this organism.

Interactions and regulation (reference wiring, genes placed by orthology):
- Key: -> activation, -| inhibition, => induced expression, =| repressed expression, --- binding, -+- dissociation, ..> indirect effect, -/- lost interaction, ... state change.
- O5Y_18095 [MMAB] -> Cob(II)alamin (binding/association)
- Cobamide coenzyme -> O5Y_14160 [MUT]/O5Y_14165 [MUT]
- Cobamide coenzyme --- O5Y_14170 [MMAA]
- O5Y_14170 [MMAA] --- O5Y_14160 [MUT]/O5Y_14165 [MUT]

Genes:
- O5Y_14655: methionine synthase [K00548; EC 2.1.1.13]
- O5Y_18095: PduO-type ATP--cob(I)alamin adenosyltransferase [K00798; EC 2.5.1.17]
- O5Y_14160: methylmalonyl-CoA mutase small subunit [K01847; EC 5.4.99.2]
- O5Y_14165: methylmalonyl-CoA mutase [K01847; EC 5.4.99.2]
- O5Y_14170: GTPase [K07588; EC 3.6.5.-]

Name of this pathway: Cobalamin transport and metabolism - Rhodococcus erythropolis CCM2595
KEGG pathway rey04980
Class: Organismal Systems > Digestive system
